Biotin biosynthesis in Bradymonas sediminis FA350

Genome GCF_003258315.1 (Other_Proteobacteria); 4 of 8 orthologous groups present.

- UbiE, Ubiquinone/menaquinone biosynthesis C-methylase UbiE/MenG (COG2226): DN745_RS03415 (WP_111332198.1, 230 aa), DN745_RS03555 (WP_111337518.1, 266 aa), DN745_RS07365 (WP_133622072.1, 278 aa), DN745_RS08725 (WP_162687557.1, 607 aa), DN745_RS08740 (WP_111334017.1, 563 aa), DN745_RS11565 (WP_111335018.1, 423 aa), DN745_RS12290 (WP_111335239.1, 716 aa), DN745_RS12550 (WP_162687645.1, 279 aa), DN745_RS13435 (WP_111335612.1, 237 aa), DN745_RS13475 (WP_204354994.1, 255 aa), DN745_RS17520 (WP_162687761.1, 570 aa), DN745_RS18070 (WP_111337113.1, 206 aa)
- CypX, Cytochrome P450 (COG2124; EC 1.14.14.46): DN745_RS16145 (WP_111336402.1, 470 aa)
- BioF, 7-keto-8-aminopelargonate synthetase (COG0156; EC 2.3.1.47): DN745_RS01145 (WP_111331370.1, 421 aa)
- BirA2, Biotin-protein ligase (COG0340; EC 6.3.4.15): DN745_RS16005 (WP_111336358.1, 261 aa)
Not found in this genome: BioW (COG1424), BioA (COG0161), BioD (COG0132), BioB (COG0502)
